Organism: Haloterrigena alkaliphila. Proteins placed by automatic annotation (unreviewed entries).

Member: coenzyme F420-1:gamma-L-glutamate ligase (EC 6.3.2.34); coenzyme F420-0:L-glutamate ligase (EC 6.3.2.31). Genes: cofE (J0X25_05565, A0A8A2VIZ6)
  oxidized coenzyme F420-1 + GTP + L-glutamate = oxidized coenzyme F420-2 + GDP + phosphate + H(+) [RHEA:30523]
  oxidized coenzyme F420-0 + GTP + L-glutamate = oxidized coenzyme F420-1 + GDP + phosphate + H(+) [RHEA:30555]
Member: 2-phospho-L-lactate guanylyltransferase (EC 2.7.7.68). Genes: cofC (J0X25_10520, A0A8A2V7P6)
  (2S)-2-phospholactate + GTP + H(+) = (2S)-lactyl-2-diphospho-5'-guanosine + diphosphate [RHEA:63424]
Member: 2-phospho-L-lactate transferase (EC 2.7.8.28). Genes: cofD (J0X25_16190, A0A8A2VEQ9)
  (2S)-lactyl-2-diphospho-5'-guanosine + 7,8-didemethyl-8-hydroxy-5-deazariboflavin = oxidized coenzyme F420-0 + GMP + H(+) [RHEA:63444]
Other members. Genes: J0X25_02125 (A0A8A2VE56)

Pathway: coenzyme F420 biosynthesis (cofactor biosynthesis) in Haloterrigena alkaliphila.
